Prostate cancer - Mustela putorius furo (domestic ferret)
KEGG pathway mpuf05215
Organism: Mustela putorius furo (domestic ferret) (Eukaryotes > Animals > Mammals > Carnivora)
Projected from a reference pathway through KEGG orthologs, so not all of it need apply to this organism.
Class: Human Diseases > Cancer: specific types

Prostate cancer constitutes a major health problem in Western countries. It is the most frequently diagnosed cancer among men and the second leading cause of male cancer deaths. The identification of key molecular alterations in prostate-cancer cells implicates carcinogen defenses (GSTP1), growth-factor-signaling pathways (NKX3.1, PTEN, and p27), and androgens (AR) as critical determinants of the phenotype of prostate-cancer cells. Glutathione S-transferases (GSTP1) are detoxifying enzymes. Cells of prostatic intraepithelial neoplasia, devoid of GSTP1, undergo genomic damage mediated by carcinogens. NKX3.1, PTEN, and p27 regulate the growth and survival of prostate cells in the normal prostate. Inadequate levels of PTEN and NKX3.1 lead to a reduction in p27 levels and to increased proliferation and decreased apoptosis. Androgen receptor (AR) is a transcription factor that is normally activated by its androgen ligand. During androgen withdrawal therapy, the AR signal transduction pathway also could be activated by amplification of the AR gene, by AR gene mutations, or by altered activity of AR coactivators. Through these mechanisms, tumor cells lead to the emergence of androgen-independent prostate cancer.

## Interactions and regulation (reference wiring, genes placed by orthology)
- Key: -> activation, -| inhibition, => induced expression, =| repressed expression, --- binding, -+- dissociation, ..> indirect effect, -/- lost interaction, ... state change.
- GSTP1/101673784 [GSTP] -/- 2-Amino-1-methyl-6-phenylimidazo[4,5-b]pyridine
- CDKN1B -/- the complex of CDK2 + CCNE1/CCNE2
- the complex of CDK2 + CCNE1/CCNE2 phosphorylates RB1
- PTEN -/- Phosphatidylinositol-3,4,5-trisphosphate
- NKX3-1 -/- AKT1/AKT3/AKT2
- AKT1/AKT3/AKT2 -> MDM2; CHUK/IKBKB/IKBKG; MTOR (phosphorylation)
- AKT1/AKT3/AKT2 -| CASP9; BAD; FOXO1; CDKN1A; CDKN1B; GSK3B (phosphorylation)
- CHUK/IKBKB/IKBKG phosphorylates NFKBIA
- MDM2 -| TP53
- GSK3B -| ATF4 group (ATF4, CREB1, CREB5, CREB3L3, CREB3, CREB3L4, CREB3L1, CREB3L2, 101694124 [ATF4]); CTNNB1 (phosphorylation)
- ATF4 group -| CREBBP/EP300
- CREBBP/EP300 -/- TP53
- CTNNB1 -| CREBBP/EP300
- CTNNB1 -> TCF7 group (TCF7, TCF7L1, TCF7L2, LEF1)
- TCF7 group => CCND1
- E2F1/E2F2/E2F3 -+- RB1
- EGF group (EGF, PDGFA, PDGFB, INS, PDGFD, PDGFC, IGF1, TGFA) -> EGFR group (EGFR, FGFR1, PDGFRA, ERBB2, INSRR, IGF1R, PDGFRB, FGFR2)
- EGFR group -> PIK3CD group (PIK3CD, PIK3CB, PIK3CA, PIK3R2, PIK3R3, PIK3R1); GRB2
- PIK3CD group -> PDPK1; AKT1/AKT3/AKT2 via Phosphatidylinositol-3,4,5-trisphosphate
- PDPK1 -> AKT1/AKT3/AKT2 (phosphorylation)
- GRB2 -> SOS2/SOS1
- SOS2/SOS1 -> HRAS/KRAS/NRAS
- HRAS/KRAS/NRAS -> BRAF/RAF1/ARAF
- BRAF/RAF1/ARAF -> MAP2K1/MAP2K2 (phosphorylation)
- MAP2K1/MAP2K2 -> MAPK1/MAPK3 (phosphorylation)
- MAPK1/MAPK3 ..> AR
- NFKB1/RELA -+- NFKBIA
- NFKB1/RELA => BCL2
- Dihydrotestosterone -> the complex of AR + HSP90AA1 group (HSP90AA1, HSP90AB1, HSP90B1, 101690116 [HSP90A])
- the complex of AR + HSP90AA1 group -> AR
- Testosterone -> the complex of AR + HSP90AA1 group
- Progesterone/Flutamide/Estradiol-17beta -> the complex of AR + HSP90AA1 group

## Genes
- PIK3CD (101676567): phosphatidylinositol 4,5-bisphosphate 3-kinase catalytic subunit delta isoform isoform X1 [K00922; EC 2.7.1.153]
- PIK3CB (101681650): phosphatidylinositol 4,5-bisphosphate 3-kinase catalytic subunit beta isoform isoform X1 [K00922; EC 2.7.1.153]
- PIK3CA (101684443): phosphatidylinositol 4,5-bisphosphate 3-kinase catalytic subunit alpha isoform [K00922; EC 2.7.1.153]
- PTEN (101670064): phosphatidylinositol 3,4,5-trisphosphate 3-phosphatase and dual-specificity protein phosphatase PTEN [K01110; EC 3.1.3.16, 3.1.3.48, 3.1.3.67]
- PLAT (101693754): tissue-type plasminogen activator [K01343; EC 3.4.21.68]
- PLAU (101680648): urokinase-type plasminogen activator [K01348; EC 3.4.21.73]
- 101688701: stromelysin-1 [K01394; EC 3.4.24.17]
- MMP9 (101677351): matrix metalloproteinase-9 isoform X1 [K01403; EC 3.4.24.35]
- CTNNB1 (101689502): catenin beta-1 [K02105]
- BAD (101686427): bcl2-associated agonist of cell death [K02158]
- BCL2 (101681308): apoptosis regulator Bcl-2 [K02161]
- CDK2 (101675892): cyclin-dependent kinase 2 isoform X1 [K02206; EC 2.7.11.22]
- NFKB1 (101680542): nuclear factor NF-kappa-B p105 subunit isoform X1 [K02580]
- TCF7 (101678117): transcription factor 7 isoform X5 [K02620]
- PIK3R2 (101680399): phosphatidylinositol 3-kinase regulatory subunit beta [K02649]
- PIK3R3 (101683594): phosphoinositide-3-kinase regulatory subunit alpha/beta/delta [K02649]
- PIK3R1 (101683710): phosphatidylinositol 3-kinase regulatory subunit alpha isoform X1 [K02649]
- HRAS (101681355): GTPase HRas isoform X1 [K02833]
- GSK3B (101692999): glycogen synthase kinase-3 beta isoform X1 [K03083; EC 2.7.11.26]
- SOS2 (101675757): son of sevenless homolog 2 isoform X1 [K03099]
- SOS1 (101681860): son of sevenless homolog 1 isoform X1 [K03099]
- HSP90AA1 (101676800): heat shock protein HSP 90-alpha [K04079]
- HSP90AB1 (101685026): heat shock protein HSP 90-beta [K04079]
- 101690116: molecular chaperone HtpG [K04079]
- EGF (101682951): LOW QUALITY PROTEIN: pro-epidermal growth factor [K04357]
- PDGFA (101684232): platelet-derived growth factor subunit A isoform X1 [K04359]
- EGFR (101685824): epidermal growth factor receptor [K04361; EC 2.7.10.1]
- FGFR1 (101691149): fibroblast growth factor receptor 1 isoform X1 [K04362; EC 2.7.10.1]
- PDGFRA (101684479): platelet-derived growth factor receptor alpha [K04363; EC 2.7.10.1]
- GRB2 (101685370): growth factor receptor-bound protein 2 [K04364]
- BRAF (101671970): serine/threonine-protein kinase B-raf isoform X1 [K04365; EC 2.7.11.1]
- RAF1 (101690482): RAF proto-oncogene serine/threonine-protein kinase isoform X1 [K04366; EC 2.7.11.1]
- MAP2K1 (101680975): dual specificity mitogen-activated protein kinase kinase 1 isoform X1 [K04368; EC 2.7.12.2]
- MAP2K2 (101678743): dual specificity mitogen-activated protein kinase kinase 2 [K04369; EC 2.7.12.2]
- MAPK1 (101671073): mitogen-activated protein kinase 1 [K04371; EC 2.7.11.24]
- MAPK3 (101679748): mitogen-activated protein kinase 3 [K04371; EC 2.7.11.24]
- ATF4 (101680524): cyclic AMP-dependent transcription factor ATF-4 [K04374]
- 101694124: cyclic AMP-dependent transcription factor ATF-4 [K04374]
- IL1R2 (101694390): interleukin-1 receptor type 2 isoform X1 [K04387]
- CASP9 (101681290): caspase-9 [K04399; EC 3.4.22.62]
- TP53 (101677794): cellular tumor antigen p53 [K04451]
- AKT1 (101676895): RAC-alpha serine/threonine-protein kinase [K04456; EC 2.7.11.1]
- AKT3 (101679776): RAC-gamma serine/threonine-protein kinase isoform X1 [K04456; EC 2.7.11.1]
- AKT2 (101687324): RAC-beta serine/threonine-protein kinase isoform X1 [K04456; EC 2.7.11.1]
- CHUK (101680658): inhibitor of nuclear factor kappa-B kinase subunit alpha isoform X1 [K04467; EC 2.7.11.10]
- TCF7L1 (101670990): transcription factor 7-like 1 [K04490]
- TCF7L2 (101676452): transcription factor 7-like 2 isoform X1 [K04491]
- LEF1 (101689480): lymphoid enhancer-binding factor 1 isoform X1 [K04492]
- CREBBP (101681230): CREB-binding protein isoform X1 [K04498; EC 2.3.1.48]
- EP300 (101686721): histone acetyltransferase p300 [K04498; EC 2.3.1.48]
- CCND1 (101670844): G1/S-specific cyclin-D1 [K04503]
- INS (101684928): insulin [K04526]
- GRM1 (101686929): metabotropic glutamate receptor 1 isoform X1 [K04603]
- GRM5 (101683208): metabotropic glutamate receptor 5 [K04604]
- NFKBIA (101693829): NF-kappa-B inhibitor alpha [K04734]
- RELA (101680239): transcription factor p65 [K04735]
- ERBB2 (101693248): receptor tyrosine-protein kinase erbB-2 [K05083; EC 2.7.10.1]
- INSRR (101684528): insulin receptor-related protein [K05086; EC 2.7.10.1]
- IGF1R (101681935): insulin-like growth factor 1 receptor [K05087; EC 2.7.10.1]
- PDGFRB (101684361): platelet-derived growth factor receptor beta isoform X1 [K05089; EC 2.7.10.1]
- FGFR2 (101683248): fibroblast growth factor receptor 2 isoform X1 [K05093; EC 2.7.10.1]
- PDGFD (101686980): platelet-derived growth factor D isoform X1 [K05450]
- PDGFC (101693911): platelet-derived growth factor C isoform X1 [K05450]
- IGF1 (101680922): insulin-like growth factor I isoform X1 [K05459]
- CREB1 (101677618): cyclic AMP-responsive element-binding protein 1 isoform X1 [K05870]
- PDPK1 (101687213): 3-phosphoinositide-dependent protein kinase 1 [K06276; EC 2.7.11.1]
- RB1 (101685420): retinoblastoma-associated protein [K06618]
- E2F3 (101693488): transcription factor E2F3 isoform X1 [K06620]
- CDKN1B (101688289): cyclin-dependent kinase inhibitor 1B [K06624]
- CDKN1A (101671066): cyclin-dependent kinase inhibitor 1 [K06625]
- CCNE1 (101676647): G1/S-specific cyclin-E1 [K06626]
- CCNE2 (101683624): G1/S-specific cyclin-E2 [K06626]
- MDM2 (101689782): E3 ubiquitin-protein ligase Mdm2 isoform X1 [K06643; EC 2.3.2.27]
- FOXO1 (101690363): forkhead box protein O1 [K07201]
- MTOR (101676245): serine/threonine-protein kinase mTOR [K07203; EC 2.7.11.1]
- IKBKB (101686932): inhibitor of nuclear factor kappa-B kinase subunit beta isoform X1 [K07209; EC 2.7.11.10]
- IKBKG (101671648): NF-kappa-B essential modulator [K07210]
- KRAS (101681333): GTPase KRas isoform X3 [K07827]
- NRAS (101683038): GTPase NRas [K07828]
- AR (101681169): androgen receptor [K08557]
- TGFA (101690038): protransforming growth factor alpha [K08774]
- ARAF (101687799): serine/threonine-protein kinase A-Raf isoform X1 [K08845; EC 2.7.11.1]
- CREB5 (101677234): cyclic AMP-responsive element-binding protein 5 [K09047]
- CREB3L3 (101679245): cyclic AMP-responsive element-binding protein 3-like protein 3 isoform X1 [K09048]
- CREB3 (101681981): cyclic AMP-responsive element-binding protein 3 [K09048]
- CREB3L4 (101684712): cyclic AMP-responsive element-binding protein 3-like protein 4 isoform X1 [K09048]
- CREB3L1 (101685244): cyclic AMP-responsive element-binding protein 3-like protein 1 [K09048]
- CREB3L2 (101688320): cyclic AMP-responsive element-binding protein 3-like protein 2 isoform X2 [K09048]
- ZEB1 (101670230): zinc finger E-box-binding homeobox 1 [K09299]
- NKX3-1 (101691082): homeobox protein Nkx-3.1 [K09348]
- E2F2 (101678713): transcription factor E2F2 [K09389]
- ERG (101687550): transcriptional regulator ERG isoform X1 [K09435]
- HSP90B1 (101688707): endoplasmin [K09487]
- TMPRSS2 (101671765): transmembrane protease serine 2 [K09633; EC 3.4.21.122]
- SRD5A2 (101683373): 3-oxo-5-alpha-steroid 4-dehydrogenase 2 [K12344; EC 1.3.1.22]
- FOLR3 (101687090): LOW QUALITY PROTEIN: folate receptor gamma [K13649]
- FOLR1 (101687385): folate receptor alpha [K13649]
- FOLR2 (101688243): folate receptor beta [K13649]
- FOLH1B (101694251): putative N-acetylated-alpha-linked acidic dipeptidase [K14592; EC 3.4.17.21]
- SLC19A1 (101676140): folate transporter 1 [K14609]
- SLC46A1 (101689573): proton-coupled folate transporter isoform X1 [K14613]
- ETV5 (101691281): ETS translocation variant 5 [K15593]
- SPINT1 (101681232): kunitz-type protease inhibitor 1 [K15619]
- PDGFB (101676758): platelet-derived growth factor subunit B isoform X1 [K17386]
- E2F1 (101681681): transcription factor E2F1 isoform X1 [K17454]
- 101673784: glutathione S-transferase P [K23790; EC 2.5.1.18]
- GSTP1 (101676916): glutathione S-transferase P [K23790; EC 2.5.1.18]
